Organism: Photobacterium carnosum. Proteins placed by automatic annotation (unreviewed entries).

Sub-pathway: ADP-L-glycero-beta-D-manno-heptose from D-glycero-beta-D-manno-heptose 7-phosphate
Step 3 of 4: D-glycero-beta-D-manno-heptose 1-phosphate adenylyltransferase (EC 2.7.7.70); D-glycero-beta-D-manno-heptose-7-phosphate kinase (EC 2.7.1.167). Genes: hldE (CIK00_12800, A0A2N4UR67)
  D-glycero-beta-D-manno-heptose 1-phosphate + ATP + H(+) = ADP-D-glycero-beta-D-manno-heptose + diphosphate [RHEA:27465]
  D-glycero-beta-D-manno-heptose 7-phosphate + ATP = D-glycero-beta-D-manno-heptose 1,7-bisphosphate + ADP + H(+) [RHEA:27473]

Pathway: ADP-L-glycero-beta-D-manno-heptose biosynthesis (nucleotide-sugar biosynthesis) in Photobacterium carnosum.
